Organism: Aquilegia oxysepala
Source: MapMan bin assignment (PLAZA 5.0)

Genes assigned to this bin (1):
- Aqoxy3G03517

MapMan bin: Photosynthesis > photophosphorylation > ATP synthase complex > assembly > assembly factor (BFA1)
Identifier: 1.1.9.3.2
Parent bin: Photosynthesis > photophosphorylation > ATP synthase complex > assembly
